MapMan bin: RNA biosynthesis > RNA polymerase II-dependent transcription > transcription co-activation > SAGA complex > SPT recruitment module
Species: Solanum lycopersicum
Database: MapMan bin assignment (PLAZA 5.0)
Identifier: 15.3.4.3.3
Parent bin: RNA biosynthesis > RNA polymerase II-dependent transcription > transcription co-activation > SAGA complex
Child terms with annotated genes: RNA biosynthesis > RNA polymerase II-dependent transcription > transcription co-activation > SAGA complex > SPT recruitment module > assembly platform component TRA1 (1); RNA biosynthesis > RNA polymerase II-dependent transcription > transcription co-activation > SAGA complex > SPT recruitment module > component ADA1 (4); RNA biosynthesis > RNA polymerase II-dependent transcription > transcription co-activation > SAGA complex > SPT recruitment module > component SPT20/ADA5 (1); RNA biosynthesis > RNA polymerase II-dependent transcription > transcription co-activation > SAGA complex > SPT recruitment module > component HAF/TAF1 (1); RNA biosynthesis > RNA polymerase II-dependent transcription > transcription co-activation > SAGA complex > SPT recruitment module > component SPT3/TAF13 (3)

RNA biosynthesis > RNA polymerase II-dependent transcription > transcription co-activation > SAGA complex > SPT recruitment module > assembly platform component TRA1 (1):
LOC101258912

RNA biosynthesis > RNA polymerase II-dependent transcription > transcription co-activation > SAGA complex > SPT recruitment module > component ADA1 (4):
- Solyc01g107210.4
- LOC101249541 (uncharacterized LOC101249541)
- LOC101245817 (uncharacterized LOC101245817)
- LOC101254809 (uncharacterized LOC101254809)

RNA biosynthesis > RNA polymerase II-dependent transcription > transcription co-activation > SAGA complex > SPT recruitment module > component SPT20/ADA5 (1):
- Solyc06g063010.4

RNA biosynthesis > RNA polymerase II-dependent transcription > transcription co-activation > SAGA complex > SPT recruitment module > component HAF/TAF1 (1):
LOC101245072

RNA biosynthesis > RNA polymerase II-dependent transcription > transcription co-activation > SAGA complex > SPT recruitment module > component SPT3/TAF13 (3):
- LOC101248069 (transcription initiation factor TFIID subunit 13)
- Solyc06g036200.2
- LOC101247489 (transcription initiation factor TFIID subunit 13)
